A KEGG organism pathway
Organism: Burkholderia latens (Prokaryotes > Bacteria > Betaproteobacteria > Burkholderia)
Genes are placed on KEGG's reference pathway by orthology. The organism may not use every step.

## Reactions
* UDP-glucose => UDP-glucuronate. UDP-glucose + H2O + 2 NAD+ <=> UDP-glucuronate + 2 NADH + 2 H+ (R00286, EC 1.1.1.22). Catalysed by UDPglucose 6-dehydrogenase: WK25_04965, WK25_21770.
* L-Gulonate <=> L-Gulono-1,4-lactone. L-Gulono-1,4-lactone + H2O <=> L-Gulonate (R02933, EC 3.1.1.17). Catalysed by gluconolactonase: WK25_27330.
* L-Galactose => L-Galactono-1,4-lactone. L-Galactose + NAD+ <=> L-Galactono-1,4-lactone + NADH + H+ (R07675, EC 1.1.1.122). Catalysed by D-threo-aldose 1-dehydrogenase: WK25_18475.
* D-Glucuronolactone <=> D-Glucarate. D-Glucuronolactone + NAD+ + 2 H2O <=> D-Glucarate + NADH + H+ (R02957, EC 1.2.1.3). Catalysed by aldehyde dehydrogenase (NAD+): WK25_08550, WK25_11715, WK25_18125, WK25_19265, WK25_22595.
* D-Glucarate <=> 5-Dehydro-4-deoxy-D-glucarate. D-Glucarate <=> 5-Dehydro-4-deoxy-D-glucarate + H2O (R02752, EC 4.2.1.40). Catalysed by glucarate dehydratase: WK25_01250, gudD (WK25_05545).
* 5-Dehydro-4-deoxy-D-glucarate <=> 2,5-Dioxopentanoate. 5-Dehydro-4-deoxy-D-glucarate <=> 2,5-Dioxopentanoate + H2O + CO2 (R02279, EC 4.2.1.41). Catalysed by 5-dehydro-4-deoxyglucarate dehydratase: WK25_28415.
* 2,5-Dioxopentanoate <=> 2-Oxoglutarate. 2,5-Dioxopentanoate + NADP+ + H2O <=> 2-Oxoglutarate + NADPH + H+ (R00264, EC 1.2.1.26, 1.2.1.3). Catalysed by aldehyde dehydrogenase (NAD+): WK25_08550, WK25_11715, WK25_18125, WK25_19265, WK25_22595; 2,5-dioxopentanoate dehydrogenase: WK25_18485, WK25_23225, WK25_28425.
* 5-Dehydro-4-deoxy-D-glucarate <=> 2-Hydroxy-3-oxopropanoate + Pyruvate. 5-Dehydro-4-deoxy-D-glucarate <=> Pyruvate + 2-Hydroxy-3-oxopropanoate (R02754, EC 4.1.2.20). Catalysed by 2-dehydro-3-deoxyglucarate aldolase: WK25_15125.
* 2-Hydroxy-3-oxopropanoate + Pyruvate <=> 2-Dehydro-3-deoxy-D-glucarate (R03277, EC 4.1.2.20). Catalysed by 2-dehydro-3-deoxyglucarate aldolase: WK25_15125.
* D-Glucarate <=> 2-Dehydro-3-deoxy-D-glucarate. D-Glucarate <=> 2-Dehydro-3-deoxy-D-glucarate + H2O (R08056, EC 4.2.1.40). Catalysed by glucarate dehydratase: WK25_01250, gudD.
* 2-Dehydro-3-deoxy-L-arabinonate <=> 2,5-Dioxopentanoate. 2-Dehydro-3-deoxy-L-arabinonate <=> 2,5-Dioxopentanoate + H2O (R02278, EC 4.2.1.43). Catalysed by 2-keto-3-deoxy-L-arabinonate dehydratase: WK25_29415.
* D-Galacturonate => D-Galactaro-1,5-lactone. D-Galacturonate + NAD+ <=> D-Galactaro-1,5-lactone + NADH + H+ (R10841, EC 1.1.1.203). Catalysed by uronate dehydrogenase: WK25_20560.
* D-Galactaro-1,5-lactone <=> D-Galactaro-1,4-lactone (R10846, EC 5.4.1.4). Catalysed by D-galactarolactone isomerase: WK25_27295.
* L-Arabinose <=> L-Arabinono-1,4-lactone. L-Arabinose + NAD+ <=> L-Arabinono-1,4-lactone + NADH + H+ (R01757, EC 1.1.1.376). Catalysed by L-arabinose 1-dehydrogenase: WK25_29410.
* L-Arabinono-1,4-lactone <=> L-Arabinonate. L-Arabinono-1,4-lactone + H2O <=> L-Arabinonate (R02526, EC 3.1.1.15). Catalysed by L-arabinonolactonase: WK25_29390.
* L-Arabinonate <=> 2-Dehydro-3-deoxy-L-arabinonate. L-Arabinonate <=> 2-Dehydro-3-deoxy-L-arabinonate + H2O (R02522, EC 4.2.1.25). Catalysed by L-arabonate dehydrase: WK25_29425.
* D-Galactarate <=> 5-Dehydro-4-deoxy-D-glucarate. D-Galactarate <=> 5-Dehydro-4-deoxy-D-glucarate + H2O (R05608, EC 4.2.1.42). Catalysed by galactarate dehydratase: garD (WK25_28410).
* L-Arabinose <=> L-Arabinono-1,4-lactone. L-Arabinose + NADP+ <=> L-Arabinono-1,4-lactone + NADPH + H+ (R10787, EC 1.1.1.376). Catalysed by L-arabinose 1-dehydrogenase: WK25_29410.

The pathway described above: Ascorbate and aldarate metabolism - Burkholderia latens
KEGG pathway blat00053
Class: Metabolism > Carbohydrate metabolism
